Glutathione biosynthesis in Snodgrassella alvi

Class: Sulfur metabolism. Proteins placed by automatic annotation (unreviewed entries).

Sub-pathway: glutathione from L-cysteine and L-glutamate
Step 2 of 2: glutathione synthase (EC 6.3.2.3). Genes: gshB (BHC54_05250, A0A2N9X7D7)
  gamma-L-glutamyl-L-cysteine + glycine + ATP = glutathione + ADP + phosphate + H(+) [RHEA:13557]
